Organism: Blastochloris sulfoviridis. Proteins placed by automatic annotation (unreviewed entries).

Other members. Genes: nifE (F1193_07815, A0A5M6I1H4), nifN (F1193_07810, A0A5M6I1I0), nifB (F1193_07865, A0A5M6I1I1)

Pathway: Fe-Mo cofactor biosynthesis (cofactor biosynthesis) in Blastochloris sulfoviridis.
